Organism: Homo sapiens
Category: Metabolite Pathway / Metabolic

Description
10-Hydroxypentadecanoylcarnitine is an acylcarnitine. The general role of acylcarnitines is to transport acyl-groups, organic acids and fatty acids, from the cytoplasm into the mitochondria so that they can be broken down to produce energy. As part of this process, 10-hydroxypentadecanoic acid is first transported into the cell via the long-chain fatty acid transport protein 1 (FATP1). Once inside the cell it undergoes a reaction to form an acyl-CoA derivative called 10-hydroxypentadecanoyl-CoA. This reaction is facilitated by the long-chain fatty-acid CoA ligase 1 protein, which adds a CoA moiety to appropriate acyl groups. Many acyl-CoA groups will then further react with other zwitterionic compounds such as carnitine (to form acylcarnitines) and amino acids (to form acyl amides). The carnitine needed to form acylcarnitines inside the cell is transported into the cell by the organic cation/carnitine transporter 2. In forming an acylcarnitine derivative, 10-hydroxypentadecanoyl-CoA reacts with L-carnitine to form 10-hydroxypentadecanoylcarnitine. This reaction is catalyzed by carnitine O-palmitoyltransferase. This enzyme resides in the mitochondrial outer membrane. While this reaction takes place, the 10-hydroxypentadecanoylcarnitine is moved into the mitochondrial intermembrane space. Following the reaction, the newly synthesized acylcarnitine is transported into the mitochondrial matrix by a mitochondrial carnitine/acylcarnitine carrier protein found in the mitochondrial inner membrane. Once in the matrix, 10-hydroxypentadecanoylcarnitine can react with the carnitine O-palmitoyltransferase 2 enzyme found in the mitochondrial inner membrane to once again form 10-hydroxypentadecanoyl-CoA and L-carnitine. 10-Hydroxypentadecanoyl-CoA then enters into the mitochondrial beta-oxidation pathway to form aceytl-CoA. Acetyl-CoA can go on to enter the TCA cycle, or it can react with L-carnitine to form L-acetylcarnitine in a reaction catalyzed by Carnitine O-acetyltransferase. This reaction can occur in both directions, and L-acetylcarnitine and CoA can react to form acetyl-CoA and L-carnitine in certain circumstances. Finally, acetyl-CoA in the cytosol can be catalyzed by acetyl-CoA carboxylase 1 to form malonyl-CoA, which inhibits the action of carnitine O-palmitoyltransferase 1, thereby preventing 10-hydroxypentadecanoylcarnitine from forming and thereby preventing it from being transported into the mitochondria.

Reactions among these elements
1. Malonyl-CoA => Acetyl-CoA + Carbon dioxide; catalysed by Malonyl-CoA decarboxylase, mitochondrial (MLYCD)
2. Acetyl-CoA + L-Carnitine <=> L-Acetylcarnitine + Coenzyme A; catalysed by Carnitine O-acetyltransferase (CRAT)
3. L-Acetylcarnitine + L-Carnitine => Acetyl-CoA + Coenzyme A; catalysed by Carnitine O-acetyltransferase (CRAT)
4. Acetyl-CoA => Malonyl-CoA; catalysed by Acetyl-CoA carboxylase 1 (ACACA)

Proteins
Carnitine O-palmitoyltransferase 1, liver isoform (CPT1A, P50416); Long-chain fatty acid transport protein 1 (SLC27A1, Q6PCB7); Mitochondrial carnitine/acylcarnitine carrier protein (SLC25A20, O43772); Long-chain-fatty-acid--CoA ligase 1 (ACSL1, P33121); Acetyl-CoA carboxylase 1 (ACACA, Q13085); Malonyl-CoA decarboxylase, mitochondrial (MLYCD, O95822); Carnitine O-palmitoyltransferase 2, mitochondrial (CPT2, P23786); Carnitine O-acetyltransferase (CRAT, P43155); Transporter

Genes in the diagram
SLC22A5

Compounds and other labels in the diagram
Acetyl-CoA; Adenosine monophosphate; Adenosine triphosphate; Biotin; Carbon dioxide; Coenzyme A; Fatty Acids; L-Acetylcarnitine; L-Carnitine; Magnesium; Malonyl-CoA; Manganese; Pyrophosphate

References
PMID 1607358, PMID 8584017, PMID 14702039, PMID 12189492, PMID 7892212

Pathway: Acylcarnitine 10-Hydroxypentadecanoylcarnitine (SMP0124222, PW125678)